Ttk
Organism: Rattus norvegicus (translated from human by orthology)
Evidence: text mining, prediction, high-throughput screens or automatic expansion of pathway diagrams; not curated as such by hand
Identifier: A0A0G2K2S5

Text-mined or predicted regulation:
Aurkb (Aurora kinase B) acts on Ttk [REACH; PMID 34033659]
Cetn3 acts on Ttk [REACH; PMID 26354417]
Plk4 (Serine/threonine-protein kinase PLK4) acts on Ttk [REACH; PMID 34736484]
Tp53 (Cellular tumor antigen p53) represses transcription of Ttk [GEREDB; PMID 17981789]
Transcription factors without a cited paper, each regulates transcription of Ttk: A0A8I5ZMQ8, A6IHU9, Ets1, Fos, Hnf4a, Tfap2c [PAZAR, DoRothEA confidence D]